Aminoacyl-tRNA biosynthesis - Proteus terrae subsp. cibarius
KEGG pathway pcib00970
Organism: Proteus terrae subsp. cibarius (Prokaryotes > Bacteria > Enterobacteria > Proteus)
Projected from a reference pathway through KEGG orthologs, so not all of it need apply to this organism.
Class: Genetic Information Processing > Translation

## Reactions
- L-Tyrosine => L-Tyrosyl-tRNA(Tyr). ATP + L-Tyrosine + tRNA(Tyr) <=> AMP + Diphosphate + L-Tyrosyl-tRNA(Tyr) (R02918, EC 6.1.1.1). Catalysed by tyrosyl-tRNA synthetase: tyrS (F9282_08615).
- L-Alanine => L-Alanyl-tRNA. ATP + L-Alanine + tRNA(Ala) <=> AMP + Diphosphate + L-Alanyl-tRNA (R03038, EC 6.1.1.7). Catalysed by alanyl-tRNA synthetase: alaS (F9282_04390).
- L-Arginine => L-Arginyl-tRNA(Arg). ATP + L-Arginine + tRNA(Arg) <=> AMP + Diphosphate + L-Arginyl-tRNA(Arg) (R03646, EC 6.1.1.19). Catalysed by arginyl-tRNA synthetase: argS (F9282_10130).
- L-Asparagine => L-Asparaginyl-tRNA(Asn). ATP + L-Asparagine + tRNA(Asn) <=> AMP + Diphosphate + L-Asparaginyl-tRNA(Asn) (R03648, EC 6.1.1.22). Catalysed by asparaginyl-tRNA synthetase: asnS (F9282_05905).
- L-Cysteine => L-Cysteinyl-tRNA(Cys). ATP + L-Cysteine + tRNA(Cys) <=> AMP + Diphosphate + L-Cysteinyl-tRNA(Cys) (R03650, EC 6.1.1.16). Catalysed by cysteinyl-tRNA synthetase: F9282_14665.
- L-Glutamine => Glutaminyl-tRNA. ATP + L-Glutamine + tRNA(Gln) <=> AMP + Diphosphate + Glutaminyl-tRNA (R03652, EC 6.1.1.18). Catalysed by glutaminyl-tRNA synthetase: glnS (F9282_04885).
- Glycine => Glycyl-tRNA(Gly). ATP + Glycine + tRNA(Gly) <=> AMP + Diphosphate + Glycyl-tRNA(Gly) (R03654, EC 6.1.1.14). Catalysed by glycyl-tRNA synthetase alpha chain: glyQ (F9282_18440); glycyl-tRNA synthetase beta chain: glyS (F9282_18445).
- L-Histidine => L-Histidyl-tRNA(His). ATP + L-Histidine + tRNA(His) <=> AMP + Diphosphate + L-Histidyl-tRNA(His) (R03655, EC 6.1.1.21). Catalysed by histidyl-tRNA synthetase: hisS (F9282_12985).
- L-Isoleucine => L-Isoleucyl-tRNA(Ile). ATP + L-Isoleucine + tRNA(Ile) <=> AMP + Diphosphate + L-Isoleucyl-tRNA(Ile) (R03656, EC 6.1.1.5). Catalysed by isoleucyl-tRNA synthetase: ileS (F9282_02910).
- L-Leucine => L-Leucyl-tRNA. ATP + L-Leucine + tRNA(Leu) <=> AMP + Diphosphate + L-Leucyl-tRNA (R03657, EC 6.1.1.4). Catalysed by leucyl-tRNA synthetase: leuS (F9282_04735).
- L-Lysine => L-Lysyl-tRNA. ATP + L-Lysine + tRNA(Lys) <=> AMP + Diphosphate + L-Lysyl-tRNA (R03658, EC 6.1.1.6). Catalysed by lysyl-tRNA synthetase, class II: lysS (F9282_13545).
- L-Methionine => L-Methionyl-tRNA. ATP + L-Methionine + tRNA(Met) <=> AMP + Diphosphate + L-Methionyl-tRNA (R03659, EC 6.1.1.10). Catalysed by methionyl-tRNA synthetase: metG (F9282_05450).
- L-Methionyl-tRNA + 10-Formyltetrahydrofolate <=> Tetrahydrofolate + N-Formylmethionyl-tRNA (R03940, EC 2.1.2.9). Catalysed by methionyl-tRNA formyltransferase: F9282_00810.
- L-Phenylalanine => L-Phenylalanyl-tRNA(Phe). ATP + L-Phenylalanine + tRNA(Phe) <=> AMP + Diphosphate + L-Phenylalanyl-tRNA(Phe) (R03660, EC 6.1.1.20). Catalysed by phenylalanyl-tRNA synthetase alpha chain: pheS (F9282_08315); phenylalanyl-tRNA synthetase beta chain: pheT (F9282_08320).
- L-Proline => L-Prolyl-tRNA(Pro). ATP + L-Proline + tRNA(Pro) <=> AMP + Diphosphate + L-Prolyl-tRNA(Pro) (R03661, EC 6.1.1.15). Catalysed by prolyl-tRNA synthetase: proS (F9282_15200).
- L-Serine => L-Seryl-tRNA(Ser). ATP + L-Serine + tRNA(Ser) <=> AMP + Diphosphate + L-Seryl-tRNA(Ser) (R03662, EC 6.1.1.11). Catalysed by seryl-tRNA synthetase: serS (F9282_05740).
- L-Threonine => L-Threonyl-tRNA(Thr). ATP + L-Threonine + tRNA(Thr) <=> AMP + Diphosphate + L-Threonyl-tRNA(Thr) (R03663, EC 6.1.1.3). Catalysed by threonyl-tRNA synthetase: thrS (F9282_08290).
- L-Tryptophan => L-Tryptophanyl-tRNA(Trp). ATP + L-Tryptophan + tRNA(Trp) <=> AMP + Diphosphate + L-Tryptophanyl-tRNA(Trp) (R03664, EC 6.1.1.2). Catalysed by tryptophanyl-tRNA synthetase: trpS (F9282_19275).
- L-Valine => L-Valyl-tRNA(Val). ATP + L-Valine + tRNA(Val) <=> AMP + Diphosphate + L-Valyl-tRNA(Val) (R03665, EC 6.1.1.9). Catalysed by valyl-tRNA synthetase: F9282_01620.
- L-Aspartate => L-Aspartyl-tRNA(Asp). tRNA(Asp) + L-Aspartate + ATP <=> L-Aspartyl-tRNA(Asp) + Diphosphate + AMP (R05577, EC 6.1.1.12). Catalysed by aspartyl-tRNA synthetase: aspS (F9282_10090).
- L-Glutamate => L-Glutamyl-tRNA(Glu). tRNA(Glu) + L-Glutamate + ATP <=> L-Glutamyl-tRNA(Glu) + Diphosphate + AMP (R05578, EC 6.1.1.17). Catalysed by glutamyl-tRNA synthetase: gltX (F9282_12845).
- L-Serine => L-Seryl-tRNA(Sec). ATP + L-Serine + tRNA(Sec) <=> AMP + Diphosphate + L-Seryl-tRNA(Sec) (R08218, EC 6.1.1.11). Catalysed by seryl-tRNA synthetase: serS.
- L-Seryl-tRNA(Sec) => L-Selenocysteinyl-tRNA(Sec). L-Seryl-tRNA(Sec) + Selenophosphoric acid <=> L-Selenocysteinyl-tRNA(Sec) + Orthophosphate (R08219, EC 2.9.1.1). Catalysed by L-seryl-tRNA(Ser) seleniumtransferase: F9282_19740.

## Other genes on the map
- F9282_12850: tRNA-Ala [K14218]
- F9282_04530: tRNA-Ala [K14218]
- F9282_12855: tRNA-Ala [K14218]
- F9282_17995: tRNA-Ala [K14218]
- F9282_19320: tRNA-Ala [K14218]
- F9282_04405: tRNA-Arg [K14219]
- F9282_14640: tRNA-Arg [K14219]
- F9282_01020: tRNA-Arg [K14219]
- F9282_12765: tRNA-Arg [K14219]
- F9282_04410: tRNA-Arg [K14219]
- F9282_04415: tRNA-Arg [K14219]
- F9282_04420: tRNA-Arg [K14219]
- F9282_12000: tRNA-Asn [K14220]
- F9282_12015: tRNA-Asn [K14220]
- F9282_12020: tRNA-Asn [K14220]
- F9282_12025: tRNA-Asn [K14220]
- F9282_00870: tRNA-Asp [K14221]
- F9282_03875: tRNA-Asp [K14221]
- F9282_15145: tRNA-Asp [K14221]
- F9282_10880: tRNA-Cys [K14222]
- F9282_04835: tRNA-Gln [K14223]
- F9282_04845: tRNA-Gln [K14223]
- F9282_04850: tRNA-Gln [K14223]
- F9282_00570: tRNA-Glu [K14224]
- F9282_00855: tRNA-Glu [K14224]
- F9282_01955: tRNA-Glu [K14224]
- F9282_15160: tRNA-Glu [K14224]
- F9282_13540: tRNA-Gly [K14225]
- F9282_01160: tRNA-Gly [K14225]
- F9282_01165: tRNA-Gly [K14225]
- F9282_01170: tRNA-Gly [K14225]
- F9282_10885: tRNA-Gly [K14225]
- F9282_00620: tRNA-Gly [K14225]
- F9282_01025: tRNA-His [K14226]
- F9282_04525: tRNA-Ile [K14227]
- F9282_18000: tRNA-Ile [K14227]
- F9282_19325: tRNA-Ile [K14227]
- F9282_10865: tRNA-Leu [K14228]
- F9282_10870: tRNA-Leu [K14228]
- F9282_10875: tRNA-Leu [K14228]
- F9282_04830: tRNA-Leu [K14228]
- F9282_04855: tRNA-Leu [K14228]
- F9282_01440: tRNA-Leu [K14228]
- F9282_01650: tRNA-Leu [K14228]
- F9282_01030: tRNA-Leu [K14228]
- F9282_16690: tRNA-Leu [K14228]
- F9282_16695: tRNA-Leu [K14228]
- F9282_05105: tRNA-Lys [K14229]
- F9282_05110: tRNA-Lys [K14229]
- F9282_12815: tRNA-Lys [K14229]
- F9282_12820: tRNA-Lys [K14229]
- F9282_12825: tRNA-Lys [K14229]
- F9282_11610: tRNA-Lys [K14229]
- F9282_01445: tRNA-Met [K14230]
- F9282_04840: tRNA-Met [K14230]
- F9282_04860: tRNA-Met [K14230]
- F9282_15420: tRNA-Met [K14230]
- F9282_15425: tRNA-Met [K14230]
- F9282_15430: tRNA-Met [K14230]
- F9282_15725: tRNA-Ile [K14230]
- F9282_04130: tRNA-Phe [K14231]
- F9282_16925: tRNA-Phe [K14231]
- F9282_06840: tRNA-Pro [K14232]
- F9282_01035: tRNA-Pro [K14232]
- F9282_18410: tRNA-Pro [K14232]
- F9282_10190: tRNA-Ser [K14233]
- F9282_06035: tRNA-Ser [K14233]
- F9282_12310: tRNA-Ser [K14233]
- F9282_12320: tRNA-Ser [K14233]
- F9282_04400: tRNA-Ser [K14233]
- F9282_00625: tRNA-Thr [K14234]
- F9282_00610: tRNA-Thr [K14234]
- F9282_12305: tRNA-Thr [K14234]
- F9282_12315: tRNA-Thr [K14234]
- F9282_00585: tRNA-Thr [K14234]
- F9282_00875: tRNA-Trp [K14235]
- F9282_00615: tRNA-Tyr [K14236]
- F9282_10695: tRNA-Tyr [K14236]
- F9282_08510: tRNA-Val [K14237]
- F9282_12810: tRNA-Val [K14237]
- F9282_12830: tRNA-Val [K14237]
- F9282_12835: tRNA-Val [K14237]
- F9282_12840: tRNA-Val [K14237]
- F9282_08515: tRNA-Val [K14237]
- F9282_19145: tRNA-Sec [K14238]
